EMBL GEMs Thiothrix caldifontis DSM 21228: Threonine and Lysine Metabolism
Organism: Thiothrix caldifontis DSM 21228
11 reactions and 11 genes.
The model file names no subsystems; reactions are grouped by the subsystem or pathway that their identifiers have in BiGG, VMH, KEGG or MetaCyc, so a group may be only a fragment of its pathway.

- L-Aspartate 4-semialdehyde + NADP+ + Phosphate ⇌ 4-Phospho-L-aspartate + H+ + NADPH in the cytosol. Aspartate-semialdehyde dehydrogenase (EC 1.2.1.11), encoded by WP_093066930.1 or WP_093070143.1.
- L-Aspartate + ATP ⇌ 4-Phospho-L-aspartate + ADP in the cytosol. Aspartate kinase (EC 2.7.2.4), encoded by WP_093065795.1.
- L-Allo-threonine + NADP+ ⇌ L-2-Amino-3-oxobutanoate + H+ + NADPH in the cytosol. L-allo-threonine dehydrogenase (EC 1.1.1.381), no gene assigned.
- L-Aspartate 4-semialdehyde + Pyruvate → 2,3-Dihydrodipicolinate + H+ + 2 H2O in the cytosol. Dihydrodipicolinate synthase, encoded by WP_093070581.1.
- 2,3-Dihydrodipicolinate + H+ + NADPH → NADP+ + 2,3,4,5-Tetrahydrodipicolinate in the cytosol. Dihydrodipicolinate reductase (NADPH) (EC 1.3.1.26), encoded by WP_093066734.1.
- H2O + Succinyl-CoA + 2,3,4,5-Tetrahydrodipicolinate → CoA + N-Succinyl-2-L-amino-6-oxoheptanedioate in the cytosol. Tetrahydrodipicolinate succinylase (EC 2.3.1.117), encoded by WP_093067698.1.
- 2-Oxoglutarate + N-Succinyl-LL-2,6-diaminoheptanedioate ⇌ L-Glutamate + N-Succinyl-2-L-amino-6-oxoheptanedioate in the cytosol. Succinyldiaminopimelate transaminase (EC 2.6.1.17), encoded by WP_093067700.1.
- H2O + N-Succinyl-LL-2,6-diaminoheptanedioate → LL-2,6-Diaminoheptanedioate + Succinate in the cytosol. Succinyl-diaminopimelate desuccinylase (EC 3.5.1.18), encoded by WP_093065652.1.
- LL-2,6-Diaminoheptanedioate ⇌ Meso-2,6-Diaminoheptanedioate in the cytosol. Diaminopimelate epimerase (EC 5.1.1.7), encoded by WP_093064974.1.
- Meso-2,6-Diaminoheptanedioate + H+ → CO2 + L-Lysine in the cytosol. Diaminopimelate decarboxylase (EC 4.1.1.20), encoded by WP_093064389.1.
- H2O + O-Phospho-L-homoserine → Phosphate + L-Threonine in the cytosol. Threonine synthase (EC 4.2.3.1), encoded by WP_093069725.1.